Organism: Chenopodium quinoa
Source: MapMan bin assignment (PLAZA 5.0)

Genes assigned to this bin (4):
LOC110729900, AUR62028474, LOC110710199, LOC110683722

MapMan bin: Protein biosynthesis > ribosome biogenesis > small ribosomal subunit (SSU) > SSU proteome > component RPS13
Identifier: 17.1.3.1.14
Parent bin: Protein biosynthesis > ribosome biogenesis > small ribosomal subunit (SSU) > SSU proteome
